One subsystem of EMBL GEMs Halobacillus massiliensis Marseille P3554, a genome-scale metabolic model of Halobacillus massiliensis Marseille P3554: 4 reactions and 9 genes.
The model file names no subsystems; reactions are grouped by the subsystem or pathway that their identifiers have in BiGG, VMH, KEGG or MetaCyc, so a group may be only a fragment of its pathway.

1. Glycolate oxidase, EC 1.1.3.15
   Glycolate + O2 => Glyoxylate + Hydrogen peroxide  (cytosol)
   Genes: WP_082233220.1 or (WP_082234388.1 and WP_082234389.1 and WP_082234390.1)

2. Glyoxylate oxidase
   Glyoxylate + H2O + NAD+ => 2 H+ + NADH + Oxalate  (cytosol)
   Genes: WP_082232489.1 or WP_082235503.1 or WP_082235605.1

3. Serine-glyoxilate aminotransferase, EC 2.6.1.45
   Glyoxylate + L-Serine <=> Glycine + Hydroxypyruvate  (cytosol)
   Genes: WP_082232010.1

4. Glycine oxidase, EC 1.4.3.19, 1.4.3.3
   Glycine + H2O + O2 => Glyoxylate + Hydrogen peroxide + Ammonium  (cytosol)
   Genes: WP_082234485.1

Subsystem: Glyoxylate and dicarboxylate metabolism